Organism: Actinoplanes philippinensis. Proteins placed by automatic annotation (unreviewed entries).

Member: enoyl-[acyl-carrier-protein] reductase (NADH) (EC 1.3.1.9). Genes: SAMN05421541_102164 (A0A1I2B8C4)
  a 2,3-saturated acyl-[ACP] + NAD(+) = a (2E)-enoyl-[ACP] + NADH + H(+) [RHEA:10240]

Pathway: mycolic acid biosynthesis (lipid metabolism) in Actinoplanes philippinensis.
